Mycobactin biosynthesis in Nocardioides zeae

Class: Siderophore biosynthesis. Proteins placed by automatic annotation (unreviewed entries).

Other members. Genes: G3T38_01180 (A0A6P0HDR2)
